C4 acid pathway in Micromonas commoda

Class: Photosynthesis. Proteins placed by automatic annotation (unreviewed entries).

Member: glycine transaminase (EC 2.6.1.4); alanine--glyoxylate transaminase (EC 2.6.1.44). Genes: MICPUN_90107 (C1DZZ2)
  glycine + 2-oxoglutarate = glyoxylate + L-glutamate [RHEA:14089]
  glyoxylate + L-alanine = glycine + pyruvate [RHEA:24248]
